Mitotic Prometaphase

Organism: Sus scrofa
Source: Reactome R-SSC-68877; GO: mitotic prometaphase (GO:0000236)

Inferred computationally, by protein orthology, from the curated human pathway; names of forms and residue numbers follow that pathway's proteins.

Part of: M Phase
Contains the pathways:
- Recruitment of NuMA to mitotic centrosomes
- Resolution of Sister Chromatid Cohesion
- EML4 and NUDC in mitotic spindle formation
- Condensation of Prometaphase Chromosomes

Steps:

Reaction 1: Kinetochore capture of astral microtubules
15 Microtubule + Kinetochore → Microtubule-bound kinetochore
Takes place in: cytosol
Where:
  Microtubule = complex of 13 Microtubule protofilament
  Kinetochore = complex of KMN network, PPP1CC, BUB1, RANBP2 (RGPD4), B9D2, NDEL1, MAPRE1, KIF2B, RZZ complex, SKA1, MAD1L1, Nup107-160 complex, CKAP5, SKA2, CDC20, PLK1, KIF18A, ERCC6L, NUDC, CLASP1, CLASP2, RANGAP1, XPO1, SPDL1, KIF2C, CENPA, KIF2A, SGO1, TAOK1, INCENP, SGO2, CENPE, Mitotic checkpoint complex, Homologues of RPS27, NDE1, CLIP1, AHCTF1, CENPF, PAFAH1B1, RCC2, PP2A, CCAN network, Chromosome passenger complex, Dynein complex
  KMN network = complex of KNL1:ZWINT, Mis12 complex, NDC80 complex
  KNL1:ZWINT = complex of ZWINT, Ghost homologue of KNL1
  Mis12 complex = complex of MIS12, NSL1, PMF1, DSN1
  NDC80 complex = complex of NDC80, NUF2, SPC24, SPC25
  RZZ complex = complex of ZW10, ZWILCH, KNTC1
  Nup107-160 complex = complex of NUP160, NUP85, NUP133, NUP98-5, NUP37, NUP43, SEC13, NUP107, SEH1L-1
  Mitotic checkpoint complex = complex of MAD2L1, BUB1B, CDC20, BUB3
  Homologues of RPS27 = any of RPS27, LOC100525613
  PP2A = complex of PP2A-subunit A, PP2A regulatory subunit B56, PP2A-catalytic subunit C
  PP2A-subunit A = any of PPP2R1A, PPP2R1B
  PP2A regulatory subunit B56 = any of PPP2R5A, PPP2R5B, PPP2R5D, PPP2R5C, PPP2R5E
  PP2A-catalytic subunit C = any of PPP2CA, PPP2CB
  CCAN network = complex of CENPM, CENPT, CENPL, CENP-(H,I, K) complex, CENP-O complex, CENPN, CENPS, CENPC
  CENP-(H,I, K) complex = complex of CENPH, CENPI, CENPK
  CENP-O complex = complex of CENPO, CENPQ, CENPP, CENPU, Ghost homologue of ITGB3BP
  Chromosome passenger complex = complex of BIRC5, AURKB, CDCA8, INCENP
  Dynein complex = complex of 2 DLCs, 2 DICs, 2 DLIs, DHC dimer
  DLCs = any of DYNLL1, DYNLL2
  DICs = any of DYNC1I1, DYNC1I2
  DLIs = any of DYNC1LI2, DYNC1LI1
  DHC dimer = complex of 2 Ghost homologue of DYNC1H1
  Microtubule-bound kinetochore = complex of 15 Microtubule, Kinetochore
References, PMID: 17030981, 16622420, 11553716, 16622419, 17129783, 18097444
Leads on, in another pathway, to: EML4 recruits NUDC to mitotic spindle (in EML4 and NUDC in mitotic spindle formation); Kinetochore assembly (in Resolution of Sister Chromatid Cohesion)

Members (sub-pathways included) (180): A0A480VJI0, A0A8W4FDA3, ACTR1A, AHCTF1, AKAP9, ALMS1, AURKB, B9D2, BIRC5, BUB1, BUB1B, BUB3, CCNB1, CCNB2, CCP110, CDC20, CDCA5, CDCA8, CDK1, CENPA, CENPC, CENPE, CENPF, CENPH, CENPI, CENPK, CENPL, CENPM, CENPN, CENPO, CENPP, CENPQ, CENPS, CENPT, CENPU, CEP131, CEP135, CEP152, CEP164, CEP192, CEP250, CEP290, CEP41, CEP43, CEP57, CEP63, CEP70, CEP72, CEP76, CEP78, CETN2, CKAP5, CLASP1, CLASP2, CLIP1, CNTRL, CPAP, CSNK1D, CSNK1E, CSNK2A1, CSNK2A2, DCTN1, DCTN2, DCTN3, DSN1, DYNC1I1, DYNC1I2, DYNC1LI1, DYNC1LI2, DYNLL1, DYNLL2, EML4, ERCC6L, FIRRM, HAUS1, HAUS2, HAUS4, HAUS5, HAUS6, HAUS7, HAUS8, HDAC8, HSP90AA1, INCENP, KIF18A, KIF2A, KIF2B, KIF2C, KNTC1, LOC100153925, LOC100525613, LY6G5B, MAD1L1, MAD2L1, MAPRE1, MIS12, MZT1, NCAPD2, NCAPG, NCAPH, NDC80, NDE1, NDEL1, NEDD1, NEK6, NEK7, NEK9, NINL, NME7, NSL1, NUDC, NUF2, NUMA1, NUP107, NUP133, NUP160, NUP37, NUP43, NUP85, NUP98, ODF2, OFD1, PAFAH1B1, PCM1, PDS5A, PDS5B, PLK1, PLK4, PMF1, PPP1CC, PPP2CA, PPP2CB, PPP2R1A, PPP2R1B, PPP2R5A, PPP2R5B, PPP2R5C, PPP2R5D, PPP2R5E, PRKACA, PRKAR2B, RAD21, RANGAP1, RCC2, RGPD4, RPS27, SDCCAG8, SEC13, SEH1L, SFI1, SGO1, SGO2, SKA1, SKA2, SMC1A, SMC2, SMC3, SMC4, SPC24, SPC25, SPDL1, SSNA1, STAG1, STAG2, TAOK1, TUBA1A, TUBA4A, TUBB, TUBB4B, TUBG2, TUBGCP3, TUBGCP5, TUBGCP6, WAPL, XPO1, YWHAE, YWHAG, ZW10, ZWILCH, ZWINT